RNA processing > organelle machinery > pre-RNA splicing > plastidial RNA splicing > organelle RNA splicing factor (APO)
Chenopodium quinoa, MapMan bin assignment (MapMan store resource 546)

Identifier: 16.6.1.1.20
Parent bin: RNA processing > organelle machinery > pre-RNA splicing > plastidial RNA splicing

Genes assigned to this bin (8):
aur62003975-ra, aur62009536-ra, aur62011455-ra, aur62015865-ra, aur62016602-ra, aur62026128-ra, aur62040270-ra, aur62041700-ra
